# SNARE interactions in vesicular transport - Macaca nemestrina (pig-tailed macaque)
KEGG pathway mni04130
Organism: Macaca nemestrina (pig-tailed macaque) (Eukaryotes > Animals > Mammals > Primates)
Genes are placed on KEGG's reference pathway by orthology. The organism may not use every step.
Class: Genetic Information Processing > Folding, sorting and degradation

Interactions and regulation (reference wiring, genes placed by orthology)
* Key: -> activation, -| inhibition, => induced expression, =| repressed expression, --- binding, -+- dissociation, ..> indirect effect, -/- lost interaction, ... state change.
* VAMP1/VAMP2/VAMP3 -> the complex of SNAP23 + STX1A group (STX1A, STX3, STX1B, STX2, STX4)
* VAMP4 -> the complex of SNAP23 + STX1A group
* VAMP4 -> the complex of STX16 + STX6 + VTI1A/VTI1B
* YKT6/105478801 [YKT6] -> the complex of VTI1A/VTI1B + STX8 + STX7
* BET1/BET1L/105474895 [BET1] -> the complex of SEC22B + GOSR2 + STX5
* SEC22B -> the complex of BNIP1 + USE1 + STX18

Genes
* STX3 (105464602): syntaxin-3 isoform X1 [K08486]
* VAMP8 (105465383): vesicle-associated membrane protein 8 [K08512]
* VAMP5 (105465384): vesicle-associated membrane protein 5 [K08514]
* STX7 (105465620): syntaxin-7 [K08488]
* STX11 (105465768): syntaxin-11 [K08487]
* STX18 (105465850): syntaxin-18 isoform X1 [K08492]
* STX1A (105466380): syntaxin-1A [K04560]
* VTI1A (105466845): vesicle transport through interaction with t-SNAREs homolog 1A isoform X1 [K08493]
* VAMP7 (105467980): vesicle-associated membrane protein 7 isoform X1 [K08515]
* GOSR2 (105468227): Golgi SNAP receptor complex member 2 isoform X1 [K08496]
* STX5 (105469467): syntaxin-5 isoform X1 [K08490]
* STX16 (105470582): syntaxin-16 isoform X1 [K08489]
* VTI1B (105472867): vesicle transport through interaction with t-SNAREs homolog 1B [K08493]
* STX8 (105473583): syntaxin-8 isoform X1 [K08501]
* VAMP2 (105473909): vesicle-associated membrane protein 2 [K13504]
* 105474895: blocked early in transport 1 [K08504]
* BET1 (105475525): BET1 homolog [K08504]
* GOSR1 (105476873): Golgi SNAP receptor complex member 1 isoform X3 [K08495]
* STX19 (105477419): syntaxin-19 isoform X1 [K08487]
* 105478801: synaptobrevin homolog YKT6 [K08516]
* SEC22B (105479058): vesicle-trafficking protein SEC22b [K08517]
* VAMP3 (105479373): vesicle-associated membrane protein 3 [K13505]
* SNAP29 (105480669): synaptosomal-associated protein 29 [K08509]
* BNIP1 (105480887): vesicle transport protein SEC20 [K08497]
* STX17 (105480964): syntaxin-17 [K08491]
* STX1B (105482945): syntaxin-1B [K08486]
* STX4 (105482946): syntaxin-4 isoform X1 [K13502]
* VAMP1 (105484181): vesicle-associated membrane protein 1 [K08510]
* VAMP4 (105484412): vesicle-associated membrane protein 4 [K08513]
* STX6 (105484524): syntaxin-6 isoform X1 [K08498]
* STX2 (105490531): syntaxin-2 isoform X1 [K08486]
* USE1 (105491340): vesicle transport protein USE1 [K08507]
* SNAP23 (105491627): synaptosomal-associated protein 23 isoform X1 [K08508]
* BET1L (105494118): BET1-like protein isoform X1 [K08504]
* YKT6 (105494210): synaptobrevin homolog YKT6 [K08516]
